2490854.3 (emmamglass/ProbioticsAndWomensHealth): Chlorocyclohexane and chlorobenzene degradation
Organism: Prevotella koreensis
5 reactions and 1 gene.
The model file names no subsystems; reactions are grouped by the subsystem or pathway that their identifiers have in BiGG, VMH, KEGG or MetaCyc, so a group may be only a fragment of its pathway.
The model names genes by KEGG entries, such as thc:TCCBUS3UF1_17280. These are probably homologs, not this organism's own genes.

1. 4-carboxymethylenebut-2-en-4-olide lactonohydrolase, EC 3.1.1.45
   trans-4-Carboxymethylenebut-2-en-4-olide + H2O <=> Maleylacetate + H+  (cytosol)
   Genes: thc:TCCBUS3UF1_17280

2. 4-Carboxymethylenebut-2-en-4-olide lactonohydrolase, EC 3.1.1.45
   4-Carboxymethylenebut-2-en-4-olide + H2O <=> H+ + Maleylacetate  (cytosol)
   Genes: thc:TCCBUS3UF1_17280

3. 4-carboxymethylenebut-2-en-4-olide lactonohydrolase, EC 3.1.1.45
   2,5-Dichloro-carboxymethylenebut-2-en-4-olide + H2O => 2,5-Dichloro-4-oxohex-2-enedioate + H+  (cytosol)
   Genes: thc:TCCBUS3UF1_17280

4. 2,3,5-trichlorodienelactone lactonohydrolase, EC 3.1.1.45
   2,3,5-Trichlorodienelactone + H2O => 2,3,5-Trichloromaleylacetate + H+  (cytosol)
   Genes: thc:TCCBUS3UF1_17280

5. Protoanemonin lactonohydrolase, EC 3.1.1.45
   Protoanemonin + H2O <=> cis-Acetylacrylate + H+  (cytosol)
   Genes: thc:TCCBUS3UF1_17280